Organism: Rattus norvegicus (translated from human by orthology)

Regulation collected from pathway and interaction resources:
- A0A0G2JSI8 regulates transcription of [this gene product] [HTRIdb; PMID 20610535]

Target: Cfap97d1
Identifier: D3ZAA8